Glycerophospholipid metabolism in Mesorhizobium sanjuanii

Class: Membrane lipid metabolism. Proteins placed by automatic annotation (unreviewed entries).

Member: glycerol-3-phosphate dehydrogenase [NAD(P)(+)] (EC 1.1.1.94); glycerol-3-phosphate dehydrogenase (NAD(+)) (EC 1.1.1.8). Genes: gpsA (CN311_29940, A0A2A6F6X4)
  sn-glycerol 3-phosphate + NAD(+) = dihydroxyacetone phosphate + NADH + H(+) [RHEA:11092]
  sn-glycerol 3-phosphate + NADP(+) = dihydroxyacetone phosphate + NADPH + H(+) [RHEA:11096]
